Fatty acid elongation - Hyla sarda (Sardinian treefrog)
KEGG pathway hsq00062
Organism: Hyla sarda (Sardinian treefrog) (Eukaryotes > Animals > Amphibians > Anura)
Projected from a reference pathway through KEGG orthologs, so not all of it need apply to this organism.
Only part of this genome's gene assignments is listed here.
Class: Metabolism > Lipid metabolism

[Fatty acid elongation in mitochondria (module M00085, complete in this genome)]
(1) Acyl-CoA + Acetyl-CoA => 3-Oxoacyl-CoA. Acyl-CoA + Acetyl-CoA <=> CoA + 3-Oxoacyl-CoA (R00391, EC 2.3.1.16). Catalysed by acetyl-CoA acyltransferase 2: 130294328; acetyl-CoA acyltransferase: HADHB (130361105).
(2) 3-Oxoacyl-CoA <=> (3S)-3-Hydroxyacyl-CoA. (3S)-3-Hydroxyacyl-CoA + NAD+ <=> 3-Oxoacyl-CoA + NADH + H+ (R01778, EC 1.1.1.211, 1.1.1.35). Catalysed by 3-hydroxyacyl-CoA dehydrogenase: HADH (130361414); enoyl-CoA hydratase / long-chain 3-hydroxyacyl-CoA dehydrogenase: HADHA (130361104).
(3) (3S)-3-Hydroxyacyl-CoA <=> trans-2,3-Dehydroacyl-CoA. (3S)-3-Hydroxyacyl-CoA <=> trans-2,3-Dehydroacyl-CoA + H2O (R02685, EC 4.2.1.17). Catalysed by enoyl-CoA hydratase: ECHS1 (130282702); enoyl-CoA hydratase / long-chain 3-hydroxyacyl-CoA dehydrogenase: HADHA.
(4) trans-2,3-Dehydroacyl-CoA => Acyl-CoA. Acyl-CoA + NADP+ <=> trans-2,3-Dehydroacyl-CoA + NADPH + H+ (R07162, EC 1.3.1.38). Catalysed by mitochondrial enoyl-[acyl-carrier protein] reductase / trans-2-enoyl-CoA reductase: MECR (130356149).
(5) From the substrate of step 1: Butanoyl-CoA + Acetyl-CoA => 3-Oxohexanoyl-CoA. Acetyl-CoA + Butanoyl-CoA <=> CoA + 3-Oxohexanoyl-CoA (R01177, EC 2.3.1.16). Catalysed by acetyl-CoA acyltransferase 2: 130294328; acetyl-CoA acyltransferase: HADHB.
(6) 3-Oxohexanoyl-CoA <=> (S)-Hydroxyhexanoyl-CoA. (S)-Hydroxyhexanoyl-CoA + NAD+ <=> 3-Oxohexanoyl-CoA + NADH + H+ (R04748, EC 1.1.1.211, 1.1.1.35). Catalysed by 3-hydroxyacyl-CoA dehydrogenase: HADH; enoyl-CoA hydratase / long-chain 3-hydroxyacyl-CoA dehydrogenase: HADHA.
(7) (S)-Hydroxyhexanoyl-CoA <=> trans-Hex-2-enoyl-CoA. (S)-Hydroxyhexanoyl-CoA <=> trans-Hex-2-enoyl-CoA + H2O (R04749, EC 4.2.1.17). Catalysed by enoyl-CoA hydratase: ECHS1; enoyl-CoA hydratase / long-chain 3-hydroxyacyl-CoA dehydrogenase: HADHA.
(8) trans-Hex-2-enoyl-CoA => Hexanoyl-CoA. trans-Hex-2-enoyl-CoA + NADPH + H+ <=> Hexanoyl-CoA + NADP+ (R06985, EC 1.3.1.38). Catalysed by mitochondrial enoyl-[acyl-carrier protein] reductase / trans-2-enoyl-CoA reductase: MECR.
(9) Hexanoyl-CoA + Acetyl-CoA => 3-Oxooctanoyl-CoA. Hexanoyl-CoA + Acetyl-CoA <=> CoA + 3-Oxooctanoyl-CoA (R04747, EC 2.3.1.16). Catalysed by acetyl-CoA acyltransferase 2: 130294328; acetyl-CoA acyltransferase: HADHB.
(10) 3-Oxooctanoyl-CoA <=> (S)-3-Hydroxyoctanoyl-CoA. (S)-3-Hydroxyoctanoyl-CoA + NAD+ <=> 3-Oxooctanoyl-CoA + NADH + H+ (R04745, EC 1.1.1.211, 1.1.1.35). Catalysed by 3-hydroxyacyl-CoA dehydrogenase: HADH; enoyl-CoA hydratase / long-chain 3-hydroxyacyl-CoA dehydrogenase: HADHA.
(11) (S)-3-Hydroxyoctanoyl-CoA <=> trans-Oct-2-enoyl-CoA. (S)-3-Hydroxyoctanoyl-CoA <=> trans-Oct-2-enoyl-CoA + H2O (R04746, EC 4.2.1.17). Catalysed by enoyl-CoA hydratase: ECHS1; enoyl-CoA hydratase / long-chain 3-hydroxyacyl-CoA dehydrogenase: HADHA.
(12) trans-Oct-2-enoyl-CoA => Octanoyl-CoA. Octanoyl-CoA + NADP+ <=> trans-Oct-2-enoyl-CoA + NADPH + H+ (R03776, EC 1.3.1.38). Catalysed by mitochondrial enoyl-[acyl-carrier protein] reductase / trans-2-enoyl-CoA reductase: MECR.
(13) Octanoyl-CoA + Acetyl-CoA => 3-Oxodecanoyl-CoA. Octanoyl-CoA + Acetyl-CoA <=> CoA + 3-Oxodecanoyl-CoA (R03778, EC 2.3.1.16). Catalysed by acetyl-CoA acyltransferase 2: 130294328; acetyl-CoA acyltransferase: HADHB.
(14) 3-Oxodecanoyl-CoA <=> (S)-Hydroxydecanoyl-CoA. (S)-Hydroxydecanoyl-CoA + NAD+ <=> 3-Oxodecanoyl-CoA + NADH + H+ (R04743, EC 1.1.1.211, 1.1.1.35). Catalysed by 3-hydroxyacyl-CoA dehydrogenase: HADH; enoyl-CoA hydratase / long-chain 3-hydroxyacyl-CoA dehydrogenase: HADHA.
(15) (S)-Hydroxydecanoyl-CoA <=> trans-Dec-2-enoyl-CoA. (S)-Hydroxydecanoyl-CoA <=> trans-Dec-2-enoyl-CoA + H2O (R04744, EC 4.2.1.17). Catalysed by enoyl-CoA hydratase: ECHS1; enoyl-CoA hydratase / long-chain 3-hydroxyacyl-CoA dehydrogenase: HADHA.
(16) trans-Dec-2-enoyl-CoA => Decanoyl-CoA. Decanoyl-CoA + NADP+ <=> trans-Dec-2-enoyl-CoA + NADPH + H+ (R04753, EC 1.3.1.38). Catalysed by mitochondrial enoyl-[acyl-carrier protein] reductase / trans-2-enoyl-CoA reductase: MECR.
(17) Decanoyl-CoA + Acetyl-CoA => 3-Oxododecanoyl-CoA. Decanoyl-CoA + Acetyl-CoA <=> CoA + 3-Oxododecanoyl-CoA (R04742, EC 2.3.1.16). Catalysed by acetyl-CoA acyltransferase 2: 130294328; acetyl-CoA acyltransferase: HADHB.
(18) 3-Oxododecanoyl-CoA <=> (S)-3-Hydroxydodecanoyl-CoA. (S)-3-Hydroxydodecanoyl-CoA + NAD+ <=> 3-Oxododecanoyl-CoA + NADH + H+ (R04741, EC 1.1.1.211, 1.1.1.35). Catalysed by 3-hydroxyacyl-CoA dehydrogenase: HADH; enoyl-CoA hydratase / long-chain 3-hydroxyacyl-CoA dehydrogenase: HADHA.
(19) (S)-3-Hydroxydodecanoyl-CoA <=> 2-trans-Dodecenoyl-CoA. (S)-3-Hydroxydodecanoyl-CoA <=> 2-trans-Dodecenoyl-CoA + H2O (R04170, EC 4.2.1.17). Catalysed by enoyl-CoA hydratase: ECHS1; enoyl-CoA hydratase / long-chain 3-hydroxyacyl-CoA dehydrogenase: HADHA.
(20) 2-trans-Dodecenoyl-CoA => Lauroyl-CoA. Lauroyl-CoA + NADP+ <=> 2-trans-Dodecenoyl-CoA + NADPH + H+ (R03856, EC 1.3.1.38). Catalysed by mitochondrial enoyl-[acyl-carrier protein] reductase / trans-2-enoyl-CoA reductase: MECR.
(21) Lauroyl-CoA + Acetyl-CoA => 3-Oxotetradecanoyl-CoA. Lauroyl-CoA + Acetyl-CoA <=> CoA + 3-Oxotetradecanoyl-CoA (R03858, EC 2.3.1.16). Catalysed by acetyl-CoA acyltransferase 2: 130294328; acetyl-CoA acyltransferase: HADHB.
(22) 3-Oxotetradecanoyl-CoA <=> (S)-3-Hydroxytetradecanoyl-CoA. (S)-3-Hydroxytetradecanoyl-CoA + NAD+ <=> 3-Oxotetradecanoyl-CoA + NADH (R04739, EC 1.1.1.211, 1.1.1.35). Catalysed by 3-hydroxyacyl-CoA dehydrogenase: HADH; enoyl-CoA hydratase / long-chain 3-hydroxyacyl-CoA dehydrogenase: HADHA.
(23) (S)-3-Hydroxytetradecanoyl-CoA <=> trans-Tetradec-2-enoyl-CoA. (S)-3-Hydroxytetradecanoyl-CoA <=> trans-Tetradec-2-enoyl-CoA + H2O (R04740, EC 4.2.1.17). Catalysed by enoyl-CoA hydratase: ECHS1; enoyl-CoA hydratase / long-chain 3-hydroxyacyl-CoA dehydrogenase: HADHA.
(24) trans-Tetradec-2-enoyl-CoA => Tetradecanoyl-CoA. Tetradecanoyl-CoA + NADP+ <=> trans-Tetradec-2-enoyl-CoA + NADPH + H+ (R03989, EC 1.3.1.38). Catalysed by mitochondrial enoyl-[acyl-carrier protein] reductase / trans-2-enoyl-CoA reductase: MECR.
(25) Tetradecanoyl-CoA + Acetyl-CoA => 3-Oxopalmitoyl-CoA. Tetradecanoyl-CoA + Acetyl-CoA <=> CoA + 3-Oxopalmitoyl-CoA (R03991, EC 2.3.1.16). Catalysed by acetyl-CoA acyltransferase 2: 130294328; acetyl-CoA acyltransferase: HADHB.
(26) 3-Oxopalmitoyl-CoA <=> (S)-3-Hydroxyhexadecanoyl-CoA. (S)-3-Hydroxyhexadecanoyl-CoA + NAD+ <=> 3-Oxopalmitoyl-CoA + NADH + H+ (R04737, EC 1.1.1.211, 1.1.1.35). Catalysed by 3-hydroxyacyl-CoA dehydrogenase: HADH; enoyl-CoA hydratase / long-chain 3-hydroxyacyl-CoA dehydrogenase: HADHA.
(27) (S)-3-Hydroxyhexadecanoyl-CoA <=> trans-Hexadec-2-enoyl-CoA. (S)-3-Hydroxyhexadecanoyl-CoA <=> trans-Hexadec-2-enoyl-CoA + H2O (R04738, EC 4.2.1.17). Catalysed by enoyl-CoA hydratase: ECHS1; enoyl-CoA hydratase / long-chain 3-hydroxyacyl-CoA dehydrogenase: HADHA.
(28) trans-Hexadec-2-enoyl-CoA => Palmitoyl-CoA. Palmitoyl-CoA + NADP+ <=> trans-Hexadec-2-enoyl-CoA + NADPH + H+ (R01278, EC 1.3.1.38). Catalysed by mitochondrial enoyl-[acyl-carrier protein] reductase / trans-2-enoyl-CoA reductase: MECR.

[Further reactions]
- Palmitoyl-CoA => Hexadecanoic acid. Palmitoyl-CoA + H2O <=> CoA + Hexadecanoic acid (R01274, EC 3.1.2.2, 3.1.2.22). Catalysed by palmitoyl-protein thioesterase: PPT2 (130290602), PPT1 (130355854); acyl-coenzyme A thioesterase 7: ACOT7 (130293378).
- Malonyl-CoA + Very-long-chain acyl-CoA => Very-long-chain 3-oxoacyl-CoA. Very-long-chain acyl-CoA + Malonyl-CoA <=> Very-long-chain 3-oxoacyl-CoA + CO2 + CoA (R10825, EC 2.3.1.199). Catalysed by elongation of very long chain fatty acids protein 6: ELOVL3 (130282382), ELOVL6 (130361507); elongation of very long chain fatty acids protein 5: ELOVL5 (130361968); elongation of very long chain fatty acids protein 4: 130284285, ELOVL4 (130362051); elongation of very long chain fatty acids protein 7: ELOVL7 (130291789).
- Very-long-chain 3-oxoacyl-CoA => Very-long-chain (3R)-3-hydroxyacyl-CoA. Very-long-chain (3R)-3-hydroxyacyl-CoA + NADP+ <=> Very-long-chain 3-oxoacyl-CoA + NADPH + H+ (R10826, EC 1.1.1.330). Catalysed by 17beta-estradiol 17-dehydrogenase / very-long-chain 3-oxoacyl-CoA reductase: HSD17B12 (130277253).
- Very-long-chain (3R)-3-hydroxyacyl-CoA => Very-long-chain trans-2,3-dehydroacyl-CoA. Very-long-chain (3R)-3-hydroxyacyl-CoA <=> Very-long-chain trans-2,3-dehydroacyl-CoA + H2O (R10827, EC 4.2.1.134). Catalysed by very-long-chain (3R)-3-hydroxyacyl-CoA dehydratase: HACD1 (130273039), HACD2 (130284236), HACD3 (130368289).
- Very-long-chain trans-2,3-dehydroacyl-CoA => Long-chain acyl-CoA. Very-long-chain acyl-CoA + NADP+ <=> Very-long-chain trans-2,3-dehydroacyl-CoA + NADPH + H+ (R10828, EC 1.3.1.93). Catalysed by very-long-chain enoyl-CoA reductase: 130275304, TECR (130367846).
- Long-chain acyl-CoA => Long-chain fatty acid. Long-chain acyl-CoA + H2O <=> Long-chain fatty acid + CoA (R09450, EC 3.1.2.2). Catalysed by acyl-coenzyme A thioesterase 7: ACOT7; acyl-coenzyme A thioesterase MBLAC2: MBLAC2 (130310626).

[Modules complete in this genome]
- Fatty acid elongation in endoplasmic reticulum (M00415)
- Fatty acid elongation in mitochondria (M00085)
